EMBL GEMs Sphingobacterium thalpophilum DSM 11723: Nucleotide Salvage Pathway
Organism: Sphingobacterium thalpophilum DSM 11723
99 reactions and 50 genes.
The model file names no subsystems; reactions are grouped by the subsystem or pathway that their identifiers have in BiGG, VMH, KEGG or MetaCyc, so a group may be only a fragment of its pathway.

1. Adenylate kinase (ADK1), EC 2.7.4.3
   AMP + ATP <-> 2 ADP  (cytosol)
   Genes: FGL37_RS24420

2. Adentylate kinase (GTP) (ADK3), EC 2.7.4.4
   AMP + GTP <-> ADP + GDP  (cytosol)
   Genes: FGL37_RS24420 or gmk

3. AMP nucleosidase (AMPN), EC 3.2.2.4
   AMP + H2O -> Adenine + Alpha-D-Ribose 5-phosphate  (cytosol)
   Genes: FGL37_RS23640

4. Adenine phosphoribosyltransferase (ADPT), EC 2.4.2.8
   Adenine + 5-Phospho-alpha-D-ribose 1-diphosphate -> AMP + Diphosphate  (cytosol)
   Genes: FGL37_RS22080

5. Purine-nucleoside phosphorylase (Adenosine) (PUNP1), EC 2.4.2.1
   Adenosine + Phosphate <-> Adenine + Alpha-D-Ribose 1-phosphate  (cytosol)
   Genes: FGL37_RS09165

6. Purine-nucleoside phosphorylase (Deoxyadenosine) (PUNP2), EC 2.4.2.1
   Deoxyadenosine + Phosphate <-> 2-Deoxy-D-ribose 1-phosphate + Adenine  (cytosol)
   Genes: FGL37_RS09165

7. Deoxyuridine phosphorylase (DURIPP), EC 2.4.2.4
   Deoxyuridine + Phosphate <-> 2-Deoxy-D-ribose 1-phosphate + Uracil  (cytosol)
   Genes: FGL37_RS09165

8. Purine-nucleoside phosphorylase (Deoxyguanosine) (PUNP4), EC 2.4.2.4
   Deoxyguanosine + Phosphate <-> 2-Deoxy-D-ribose 1-phosphate + Guanine  (cytosol)
   Genes: FGL37_RS09165

9. Purine-nucleoside phosphorylase (Deoxyinosine) (PUNP6), EC 2.4.2.4
   Deoxyinosine + Phosphate <-> 2-Deoxy-D-ribose 1-phosphate + Hypoxanthine  (cytosol)
   Genes: FGL37_RS09165

10. Hypoxanthine dehydrogenase (HXAND), EC 1.17.1.4
   H2O + Hypoxanthine + NAD+ -> H+ + NADH + Xanthine  (cytosol)
   Genes: WP_028070825.1

11. Purine-nucleoside phosphorylase (Xanthosine) (PUNP7), EC 2.4.2.1
   Phosphate + Xanthosine <-> Alpha-D-Ribose 1-phosphate + Xanthine  (cytosol)
   Genes: FGL37_RS09165

12. Purine-nucleoside phosphorylase (Guanosine) (PUNP3), EC 2.4.2.15
   Guanosine + Phosphate <-> Guanine + Alpha-D-Ribose 1-phosphate  (cytosol)
   Genes: FGL37_RS09165

13. Guanine deaminase (GUAD), EC 3.5.4.3
   Guanine + H+ + H2O -> Ammonium + Xanthine  (cytosol)
   Genes: FGL37_RS05300

14. Xanthine dehydrogenase (XAND), EC 1.17.1.4
   H2O + NAD+ + Xanthine -> H+ + NADH + Urate  (cytosol)
   Genes: WP_028070825.1

15. Xanthine phosphoribosyltransferase (XPPT), EC 2.4.2.8
   5-Phospho-alpha-D-ribose 1-diphosphate + Xanthine -> Diphosphate + Xanthosine 5'-phosphate  (cytosol)
   Genes: xpt

16. 5'-nucleotidase (XMP) (NTD10), EC 3.1.3.5
   H2O + Xanthosine 5'-phosphate -> Phosphate + Xanthosine  (cytosol)
   Genes: FGL37_RS20135 or WP_028069590.1 or surE

17. Guanine phosphoribosyltransferase (GUAPRT), EC 2.4.2.8
   Guanine + 5-Phospho-alpha-D-ribose 1-diphosphate -> GMP + Diphosphate  (cytosol)
   Genes: FGL37_RS22080 or hpt

18. Guanylate kinase (GMP:ATP) (GK1), EC 2.7.4.8
   ATP + GMP <-> ADP + GDP  (cytosol)
   Genes: gmk

19. 5'-nucleotidase (GMP) (NTD9), EC 3.1.3.5
   GMP + H2O -> Guanosine + Phosphate  (cytosol)
   Genes: FGL37_RS20135 or WP_028069590.1 or surE

20. Purine-nucleoside phosphorylase (Inosine) (PUNP5), EC 2.4.2.15
   Inosine + Phosphate <-> Hypoxanthine + Alpha-D-Ribose 1-phosphate  (cytosol)
   Genes: FGL37_RS09165

21. Hypoxanthine phosphoribosyltransferase (Hypoxanthine) (HXPRT), EC 2.4.2.8
   Hypoxanthine + 5-Phospho-alpha-D-ribose 1-diphosphate -> IMP + Diphosphate  (cytosol)
   Genes: hpt

22. 5'-nucleotidase (IMP) (NTD11), EC 3.1.3.5
   H2O + IMP -> Inosine + Phosphate  (cytosol)
   Genes: WP_028069590.1 or surE

23. Pyrimidine-nucleoside phosphorylase (uracil) (PYNP2r), EC 2.4.2.3
   Phosphate + Uridine <-> Alpha-D-Ribose 1-phosphate + Uracil  (cytosol)
   Genes: FGL37_RS02605

24. Uracil phosphoribosyltransferase (UPPRT), EC 2.4.2.9
   5-Phospho-alpha-D-ribose 1-diphosphate + Uracil -> Diphosphate + UMP  (cytosol)
   Genes: FGL37_RS11575 or pyrR or upp

25. 5'-nucleotidase (UMP) (NTD2), EC 3.1.3.5
   H2O + UMP -> Phosphate + Uridine  (cytosol)
   Genes: FGL37_RS20135 or WP_028069590.1 or WP_028070606.1 or surE

26. Uridine kinase  ATPUridine (URIK1), EC 2.7.1.48
   ATP + Uridine -> ADP + H+ + UMP  (cytosol)
   Genes: FGL37_RS24325

27. UMP kinase (UMPK), EC 2.7.4.4
   ATP + UMP <-> ADP + UDP  (cytosol)
   Genes: cmk or pyrH

28. Uridine kinase (GTP:Uridine) (URIK2), EC 2.7.1.48
   GTP + Uridine -> GDP + H+ + UMP  (cytosol)
   Genes: FGL37_RS24325

29. Ap4A synthetase (AP4AS), EC 2.7.7
   2 ATP + H+ -> P1,P4-Bis(5'-adenosyl) tetraphosphate + Diphosphate  (cytosol)
   Genes: lysS

30. Ap4A hydrolase (AP4AH), EC 3.6.1.41
   P1,P4-Bis(5'-adenosyl) tetraphosphate + H2O -> 2 ADP + 2 H+  (cytosol)

31. ATP amine hydrolysis (spontaneous) (ATPHs), EC 3.5.4.18
   ATP + H+ + H2O -> ITP + Ammonium  (cytosol)
   Genes: none (spontaneous)

32. Adentylate kinase (ITP) (ADK4)
   AMP + ITP <-> ADP + IDP  (cytosol)
   Genes: FGL37_RS24420

33. Nucleoside-triphosphatase (ITP) (NTP10), EC 3.6.1.5
   H2O + ITP -> H+ + IDP + Phosphate  (cytosol)
   Genes: rsgA

34. Nucleoside triphosphate pyrophosphorylase (itp) (NTPP9), EC 3.6.1.8
   H2O + ITP -> H+ + IMP + Diphosphate  (cytosol)
   Genes: mazG or FGL37_RS03750

35. Cytosine deaminase (CSND), EC 3.5.4.1
   Cytosine + H+ + H2O -> Ammonium + Uracil  (cytosol)
   Genes: FGL37_RS06045 or FGL37_RS20065 or FGL37_RS04685

36. Cytidylate kinase (CMP) (CYTK1), EC 2.7.4.25
   ATP + CMP <-> ADP + CDP  (cytosol)
   Genes: cmk

37. Nucleoside-diphosphate kinase (ATP:CDP) (NDPK3), EC 2.7.4.6
   ATP + CDP <-> ADP + CTP  (cytosol)
   Genes: FGL37_RS08810

38. Nucleoside-triphosphatase (CTP) (NTP5), EC 3.6.1.5
   CTP + H2O -> CDP + H+ + Phosphate  (cytosol)
   Genes: rsgA

39. Ribonucleoside-diphosphate reductase (CDP) (RNDR3), EC 1.17.4.1
   CDP + Reduced thioredoxin -> DCDP + H2O + Oxidized thioredoxin  (cytosol)
   Genes: trxA or (nrdF and nrdE and nrdI)

40. Cytidylate kinase (dCMP) (CYTK2), EC 2.7.4.25
   ATP + DCMP <-> ADP + DCDP  (cytosol)
   Genes: cmk

41. Nucleoside-diphosphate kinase (ATP:dCDP) (NDPK7), EC 2.7.4.6
   ATP + DCDP <-> ADP + DCTP  (cytosol)
   Genes: FGL37_RS08810

42. DCTP deaminase (DCTPD), EC 3.5.4.13
   DCTP + H+ + H2O -> DUTP + Ammonium  (cytosol)
   Genes: dcd

43. DUTP diphosphatase (DUTPDP), EC 3.6.1.23
   DUTP + H2O -> DUMP + H+ + Diphosphate  (cytosol)
   Genes: mazG

44. 5'-nucleotidase (dUMP) (NTD1), EC 3.1.3.89
   DUMP + H2O -> Deoxyuridine + Phosphate  (cytosol)
   Genes: FGL37_RS20135 or WP_028070606.1 or surE

45. Deoxyuridine kinase (ATP:Deoxyuridine) (DURIK1), EC 2.7.1.21
   ATP + Deoxyuridine -> ADP + DUMP + H+  (cytosol)
   Genes: FGL37_RS15135

46. Thymidylate synthase (TMDS), EC 2.1.1.45
   DUMP + 5,10-Methylenetetrahydrofolate -> 7,8-Dihydrofolate + DTMP  (cytosol)
   Genes: FGL37_RS24235 or FGL37_RS12990

47. DTMP kinase (DTMPK), EC 2.7.4.9
   ATP + DTMP <-> ADP + DTDP  (cytosol)

48. Nucleoside-diphosphate kinase (ATP:dTDP) (NDPK4), EC 2.7.4.6
   ATP + DTDP <-> ADP + DTTP  (cytosol)
   Genes: FGL37_RS08810

49. Nucleoside triphosphate pyrophosphorylase (dttp) (NTPP7), EC 3.6.1.19
   DTTP + H2O -> DTMP + H+ + Diphosphate  (cytosol)
   Genes: mazG

50. 5'-nucleotidase (dTMP) (NTD5), EC 3.1.3.89
   DTMP + H2O -> Phosphate + Thymidine  (cytosol)
   Genes: FGL37_RS20135 or WP_028070606.1 or surE

51. Thymidine kinase (ATP:thymidine) (TMDK1), EC 2.7.1.21
   ATP + Thymidine -> ADP + DTMP + H+  (cytosol)
   Genes: FGL37_RS15135

52. Uridylate kinase (dUMP) (URIDK2r), EC 2.7.4.9
   ATP + DUMP <-> ADP + DUDP  (cytosol)
   Genes: cmk

53. Nucleoside-diphosphate kinase (ATP:dUDP) (NDPK6), EC 2.7.4.6
   ATP + DUDP <-> ADP + DUTP  (cytosol)
   Genes: FGL37_RS08810

54. Nucleoside triphosphate pyrophosphorylase (dctp) (NTPP3), EC 3.6.1.65
   DCTP + H2O -> DCMP + H+ + Diphosphate  (cytosol)
   Genes: mazG or FGL37_RS12600

55. 5'-nucleotidase (dCMP) (NTD3), EC 3.1.3.89
   DCMP + H2O -> Deoxycytidine + Phosphate  (cytosol)
   Genes: FGL37_RS20135 or surE

56. Deoxycytidine deaminase (DCYTD), EC 3.5.4.5
   Deoxycytidine + H+ + H2O -> Deoxyuridine + Ammonium  (cytosol)
   Genes: FGL37_RS23365

57. Nucleoside triphosphate pyrophosphorylase (ctp) (NTPP4), EC 3.6.1.8
   CTP + H2O -> CMP + H+ + Diphosphate  (cytosol)
   Genes: mazG or FGL37_RS12600

58. Ribonucleoside triphosphate reductase  CTP (RNTR3), EC 1.17.4.2
   CTP + Reduced thioredoxin -> DCTP + H2O + Oxidized thioredoxin  (cytosol)
   Genes: FGL37_RS20760

59. Ribonucleoside-triphosphate reductase (CTP) (flavodoxin) (RNTR3c)
   CTP + Flavodoxin (reduced) - obsolete -> DCTP + H2O + Flavodoxin (oxidized) - obsolete  (cytosol)

60. Diguanylate cyclase (DGUNC)
   2 GTP -> 2 Diphosphate + Cyclic diguanosine monophosphate  (cytosol)
   Genes: FGL37_RS15420 or FGL37_RS14610 or FGL37_RS15025 or FGL37_RS12975 or FGL37_RS01330 or FGL37_RS00095

61. GTP amine hydrolysis (spontaneous) (GTPHs)
   GTP + H+ + H2O -> Ammonium + XTP  (cytosol)
   Genes: none (spontaneous)

62. Nucleoside triphosphate pyrophosphorylase (xtp) (NTPP11), EC 3.6.1.66
   H2O + XTP -> H+ + Diphosphate + Xanthosine 5'-phosphate  (cytosol)
   Genes: FGL37_RS03750

63. Linear diguanylate phosphodiesterase (LDGUNPD)
   H2O + 5-Phosphoguanylyl(3->5)guanosine -> 2 GMP + H+  (cytosol)

64. Nucleoside-diphosphate kinase (ATP:GDP) (NDPK1), EC 2.7.4.6
   ATP + GDP <-> ADP + GTP  (cytosol)
   Genes: FGL37_RS08810

65. Nucleoside-diphosphate kinase (ATP:UDP) (NDPK2), EC 2.7.4.6
   ATP + UDP <-> ADP + UTP  (cytosol)
   Genes: FGL37_RS08810

66. Nucleoside triphosphate pyrophosphorylase (utp) (NTPP8), EC 3.6.1.8
   H2O + UTP -> H+ + Diphosphate + UMP  (cytosol)
   Genes: mazG

67. Ribonucleoside triphosphate reductase  UTP (RNTR4), EC 1.17.4.2
   Reduced thioredoxin + UTP -> DUTP + H2O + Oxidized thioredoxin  (cytosol)
   Genes: FGL37_RS20760

68. Nicotinate-nucleotide adenylyltransferase (NNATr), EC 2.7.7.18
   ATP + H+ + Nicotinate D-ribonucleotide <-> Deamino-NAD+ + Diphosphate  (cytosol)
   Genes: nadD

69. 5'-nucleotidase (dIMP) (periplasm) (NTD12pp)
   DIMP + H2O -> Deoxyinosine + Phosphate  (periplasm)
   Genes: WP_028069590.1

70. 5'-nucleotidase (dUMP) (NTD1pp), EC 3.1.3.89
   DUMP + H2O -> Deoxyuridine + Phosphate  (periplasm)
   Genes: WP_028069590.1

71. 5'-nucleotidase (UMP) (NTD2pp), EC 3.1.3.5
   H2O + UMP -> Phosphate + Uridine  (periplasm)
   Genes: WP_028069590.1

72. 5'-nucleotidase (dCMP) (NTD3pp), EC 3.1.3.89
   DCMP + H2O -> Deoxycytidine + Phosphate  (periplasm)
   Genes: WP_028069590.1

73. 5'-nucleotidase (CMP) (NTD4), EC 3.1.3.91
   CMP + H2O -> Cytidine + Phosphate  (cytosol)
   Genes: FGL37_RS20135 or WP_028069590.1 or surE

74. Cytidine deaminase (CYTD), EC 3.5.4.5
   Cytidine + H+ + H2O -> Ammonium + Uridine  (cytosol)
   Genes: FGL37_RS23365

75. ATP:cytidine 5'-phosphotransferase (CYTDK1), EC 2.7.1.48
   ATP + Cytidine -> ADP + CMP + H+  (cytosol)
   Genes: FGL37_RS24325

76. Cytidine kinase (GTP) (CYTDK2), EC 2.7.1.48
   Cytidine + GTP -> CMP + GDP + H+  (cytosol)
   Genes: FGL37_RS24325

77. 5'-nucleotidase (dAMP) (NTD6pp), EC 3.1.3.89
   DAMP + H2O -> Deoxyadenosine + Phosphate  (periplasm)
   Genes: WP_028069590.1

78. 5'-nucleotidase (AMP) (NTD7), EC 3.1.3.5
   AMP + H2O -> Adenosine + Phosphate  (cytosol)
   Genes: FGL37_RS20135 or WP_028069590.1 or surE

79. Adenosine deaminase (ADA), EC 3.5.4.4
   Adenosine + H+ + H2O -> Inosine + Ammonium  (cytosol)
   Genes: FGL37_RS05300

80. Adenosine kinase (ADNK1), EC 2.7.1.74
   Adenosine + ATP -> ADP + AMP + H+  (cytosol)
   Genes: FGL37_RS22515 or FGL37_RS24420 or FGL37_RS15240

81. 5'-nucleotidase (dGMP) (NTD8pp), EC 3.1.3.89
   DGMP + H2O -> Deoxyguanosine + Phosphate  (periplasm)
   Genes: WP_028069590.1

82. 5'-nucleotidase (GMP) (NTD9pp), EC 3.1.3.5
   GMP + H2O -> Guanosine + Phosphate  (periplasm)
   Genes: WP_028069590.1

83. Nucleoside-triphosphatase (GTP) (NTP3), EC 3.6.5.6
   GTP + H2O -> GDP + H+ + Phosphate  (cytosol)
   Genes: rsgA

84. Nucleoside triphosphate pyrophosphorylase (gtp) (NTPP2), EC 3.6.1.8
   GTP + H2O -> GMP + H+ + Diphosphate  (cytosol)
   Genes: mazG

85. Nucleoside triphosphate pyrophosphorylase (atp) (NTPP6), EC 3.6.1.8
   ATP + H2O -> AMP + H+ + Diphosphate  (cytosol)
   Genes: mazG

86. Ribonucleoside-diphosphate reductase (ADP) (RNDR1), EC 1.17.4.1
   ADP + Reduced thioredoxin -> DADP + H2O + Oxidized thioredoxin  (cytosol)
   Genes: trxA or (nrdF and nrdE and nrdI)

87. Deoxyadenylate kinase (DADK), EC 2.7.4.3
   ATP + DAMP <-> ADP + DADP  (cytosol)
   Genes: FGL37_RS24420 or FGL37_RS10685

88. Nucleoside-diphosphate kinase (ATP:dADP) (NDPK8), EC 2.7.4.6
   ATP + DADP <-> ADP + DATP  (cytosol)
   Genes: FGL37_RS08810

89. Nucleoside triphosphate pyrophosphorylase (datp) (NTPP5), EC 3.6.1.19
   DATP + H2O -> DAMP + H+ + Diphosphate  (cytosol)
   Genes: mazG

90. 5'-nucleotidase (dAMP) (NTD6), EC 3.1.3.89
   DAMP + H2O -> Deoxyadenosine + Phosphate  (cytosol)
   Genes: FGL37_RS20135 or surE

91. Ribonucleoside-diphosphate reductase (GDP) (RNDR2), EC 1.17.4.1
   GDP + Reduced thioredoxin -> DGDP + H2O + Oxidized thioredoxin  (cytosol)
   Genes: trxA or (nrdF and nrdE and nrdI)

92. Deoxyguanylate kinase (dGMP:ATP) (DGK1), EC 2.7.4.8
   ATP + DGMP <-> ADP + DGDP  (cytosol)
   Genes: gmk

93. Nucleoside-diphosphate kinase (ATP:dGDP) (NDPK5), EC 2.7.4.6
   ATP + DGDP <-> ADP + DGTP  (cytosol)
   Genes: FGL37_RS08810

94. Nucleoside triphosphate pyrophosphorylase (dgtp) (NTPP1), EC 3.6.1.19
   DGTP + H2O -> DGMP + H+ + Diphosphate  (cytosol)
   Genes: mazG

95. 5'-nucleotidase (dGMP) (NTD8), EC 3.1.3.89
   DGMP + H2O -> Deoxyguanosine + Phosphate  (cytosol)
   Genes: FGL37_RS20135 or surE

96. Nucleoside triphosphate tripolyhydrolase (NTPTP1), EC 3.1.5.1
   DGTP + H2O -> Deoxyguanosine + Inorganic triphosphate  (cytosol)
   Genes: FGL37_RS04525

97. Ribonucleoside-diphosphate reductase (UDP) (RNDR4), EC 1.17.4.1
   Reduced thioredoxin + UDP -> DUDP + H2O + Oxidized thioredoxin  (cytosol)
   Genes: trxA or (nrdF and nrdE and nrdI)

98. Ribonucleoside triphosphate reductase  ATP (RNTR1), EC 1.17.4.2
   ATP + Reduced thioredoxin -> DATP + H2O + Oxidized thioredoxin  (cytosol)
   Genes: FGL37_RS20760

99. Ribonucleoside triphosphate reductase  GTP (RNTR2), EC 1.17.4.2
   GTP + Reduced thioredoxin -> DGTP + H2O + Oxidized thioredoxin  (cytosol)
   Genes: FGL37_RS20760

Genes: FGL37_RS05300, FGL37_RS24420, gmk, FGL37_RS22515, FGL37_RS15240, FGL37_RS22080, FGL37_RS23640, lysS, FGL37_RS06045, FGL37_RS20065, FGL37_RS04685, FGL37_RS23365, FGL37_RS24325, cmk, FGL37_RS10685, dcd, FGL37_RS15420, FGL37_RS14610, FGL37_RS15025, FGL37_RS12975, FGL37_RS01330, FGL37_RS00095, FGL37_RS15135, FGL37_RS09165, mazG, hpt, WP_028070825.1, FGL37_RS08810, nadD, FGL37_RS20135, WP_028070606.1, surE, WP_028069590.1, rsgA, FGL37_RS03750, FGL37_RS12600, FGL37_RS04525, FGL37_RS02605, trxA, nrdF, nrdE, nrdI, FGL37_RS20760, FGL37_RS24235, FGL37_RS12990, pyrH, FGL37_RS11575, pyrR, upp, xpt